Clusters of the STRING functional association network
Organism: Phoenix dactylifera

Rab subfamily of small GTPases, and GDP dissociation inhibitor: LOC103696208, LOC103696351, LOC103698115, LOC103698381, LOC103699163, LOC103701705, LOC103701756, LOC103702086, LOC103702698, LOC103703432, LOC103703454, LOC103703574, LOC103704138, LOC103704765, LOC103704766, LOC103705502, LOC103706102, LOC103706083, LOC103706918, LOC103707051, LOC103708722, LOC103708973, LOC103710081, LOC103710797, LOC103711253, LOC103711862, LOC103713276, LOC103713777, LOC103715484, LOC103716025, LOC103717258, LOC103717597, LOC103720006, LOC103722564, LOC103723224, LOC103723680, LOC103723664, LOC103701906, LOC103708820, LOC103714118, LOC103710900
Rab subfamily of small GTPases, and GDP dissociation inhibitor: LOC103696208, LOC103696351, LOC103698381, LOC103699163, LOC103701705, LOC103701756, LOC103703432, LOC103703454, LOC103703574, LOC103704138, LOC103704765, LOC103705502, LOC103706102, LOC103706083, LOC103706918, LOC103707051, LOC103708722, LOC103708973, LOC103710081, LOC103710797, LOC103711253, LOC103711862, LOC103713276, LOC103713777, LOC103715484, LOC103720006, LOC103722564, LOC103723224, LOC103723680, LOC103723664, LOC103708820, LOC103710900
Rab subfamily of small GTPases, and GDP dissociation inhibitor: LOC103696208, LOC103696351, LOC103699163, LOC103701756, LOC103703454, LOC103703574, LOC103704138, LOC103704765, LOC103705502, LOC103706102, LOC103706083, LOC103706918, LOC103708722, LOC103710081, LOC103710797, LOC103711253, LOC103711862, LOC103713276, LOC103713777, LOC103715484, LOC103720006, LOC103722564, LOC103723224, LOC103723680, LOC103723664, LOC103708820, LOC103710900
GDP dissociation inhibitor, and Rab subfamily of small GTPases: LOC103696208, LOC103696351, LOC103699163, LOC103701756, LOC103703454, LOC103703574, LOC103704765, LOC103706102, LOC103706083, LOC103706918, LOC103708722, LOC103710081, LOC103711253, LOC103711862, LOC103713276, LOC103713777, LOC103715484, LOC103722564, LOC103723224, LOC103723680, LOC103723664, LOC103710900
Mixed, incl. GDP dissociation inhibitor, and Prenylation: LOC103696351, LOC103699163, LOC103701756, LOC103703454, LOC103703574, LOC103706102, LOC103706083, LOC103706918, LOC103708722, LOC103711253, LOC103711862, LOC103713276, LOC103715484, LOC103722564, LOC103723224, LOC103723664, LOC103710900
Prenylation, and Rab GDP-dissociation inhibitor activity: LOC103696351, LOC103699163, LOC103701756, LOC103706083, LOC103706918, LOC103708722, LOC103711862, LOC103715484, LOC103722564, LOC103723224
Rab geranylgeranyltransferase activity, and Protein prenyltransferase alpha subunit repeat: LOC103696351, LOC103699163, LOC103706918, LOC103708722, LOC103711862
Domain present in VPS9, and Endocytic vesicle: LOC103702086, LOC103702698, LOC103716025, LOC103717258, LOC103717597, LOC103701906
Mixed, incl. HOPS complex, and Myb/SANT-like DNA-binding domain: LOC103696087, LOC103698198, LOC103708047, LOC103708986, LOC103709893, LOC103710669, LOC103711407, LOC103713407, LOC103715288, LOC103717162, LOC103721537, LOC103722345, LOC103723113, LOC103723745, LOC103723743, LOC103724267, LOC103697565, LOC103705403, LOC103711115, LOC103718752
HOPS complex, and CNH domain: LOC103696087, LOC103698198, LOC103708986, LOC103709893, LOC103710669, LOC103711407, LOC103715288, LOC103717162, LOC103721537, LOC103722345, LOC103723113, LOC103723745, LOC103723743, LOC103697565, LOC103711115
HOPS complex: LOC103696087, LOC103698198, LOC103709893, LOC103715288, LOC103717162, LOC103722345, LOC103723113, LOC103723745, LOC103723743, LOC103697565
HOPS complex: LOC103696087, LOC103709893, LOC103717162, LOC103722345, LOC103723113
Rab3 GTPase-activating protein regulatory subunit N-terminus, and Rab3 GTPase-activating protein catalytic subunit: LOC103698345, LOC103706888, LOC103709466, LOC103717474, LOC103722201, LOC103707199
Exocyst, and Purine nucleobase transmembrane transport: LOC103695852, LOC103696024, LOC103696375, LOC103697986, LOC103698769, LOC103698803, LOC103698825, LOC103701550, LOC103701773, LOC103702815, LOC103703170, LOC103703532, LOC103703624, LOC103706280, LOC103706626, LOC103706945, LOC103707544, LOC103707808, LOC103708862, LOC103711080, LOC103711325, LOC103712066, LOC103712323, LOC103712861, LOC103713053, LOC103713638, LOC103714092, LOC103714370, LOC103714440, LOC103716578, LOC103718207, LOC103719092, LOC103719139, LOC103719713, LOC103719865, LOC103721846, LOC103722563, LOC103722769, LOC103722830, LOC103723169, LOC103723211, LOC103724081, LOC108510980, LOC103703301, LOC103707870, LOC103709332, LOC103714281, LOC103721174, LOC103723881, LOC103722084, LOC103696060, LOC103698415, LOC103698856, LOC103701207, LOC103703573, LOC103707226, LOC103711031, LOC103713252, LOC103717982
Exocyst, and Purine nucleobase transmembrane transport: LOC103695852, LOC103696024, LOC103696375, LOC103697986, LOC103698769, LOC103698803, LOC103698825, LOC103701550, LOC103701773, LOC103702815, LOC103703170, LOC103703532, LOC103703624, LOC103706280, LOC103706626, LOC103706945, LOC103707544, LOC103707808, LOC103708862, LOC103711080, LOC103711325, LOC103712066, LOC103712323, LOC103713053, LOC103713638, LOC103714092, LOC103714370, LOC103714440, LOC103716578, LOC103718207, LOC103719092, LOC103719713, LOC103719865, LOC103721846, LOC103722563, LOC103722769, LOC103722830, LOC103723169, LOC103723211, LOC103724081, LOC108510980, LOC103703301, LOC103707870, LOC103709332, LOC103714281, LOC103721174, LOC103722084, LOC103696060, LOC103698415, LOC103698856, LOC103701207, LOC103707226, LOC103711031
Exocyst: LOC103695852, LOC103696024, LOC103696375, LOC103698769, LOC103698803, LOC103698825, LOC103701550, LOC103702815, LOC103703170, LOC103703532, LOC103703624, LOC103706280, LOC103706626, LOC103706945, LOC103707544, LOC103708862, LOC103711080, LOC103711325, LOC103712066, LOC103712323, LOC103713638, LOC103714092, LOC103714370, LOC103714440, LOC103716578, LOC103718207, LOC103719092, LOC103719713, LOC103719865, LOC103721846, LOC103722563, LOC103722769, LOC103722830, LOC103723211, LOC103724081, LOC108510980, LOC103703301, LOC103707870, LOC103709332, LOC103714281, LOC103721174, LOC103722084, LOC103696060, LOC103698415, LOC103698856, LOC103701207, LOC103707226, LOC103711031
Exocyst: LOC103695852, LOC103696024, LOC103696375, LOC103698803, LOC103698825, LOC103701550, LOC103702815, LOC103703170, LOC103703532, LOC103703624, LOC103706280, LOC103706626, LOC103706945, LOC103707544, LOC103708862, LOC103711080, LOC103711325, LOC103712066, LOC103712323, LOC103713638, LOC103714092, LOC103714370, LOC103714440, LOC103716578, LOC103718207, LOC103719713, LOC103719865, LOC103721846, LOC103722769, LOC103722830, LOC103723211, LOC103724081, LOC108510980, LOC103703301, LOC103707870, LOC103709332, LOC103714281, LOC103721174, LOC103722084, LOC103696060, LOC103698415, LOC103701207, LOC103707226
Exocyst: LOC103695852, LOC103696024, LOC103696375, LOC103698803, LOC103701550, LOC103702815, LOC103703170, LOC103703532, LOC103703624, LOC103706626, LOC103706945, LOC103707544, LOC103708862, LOC103711080, LOC103712066, LOC103712323, LOC103713638, LOC103714092, LOC103714370, LOC103714440, LOC103716578, LOC103718207, LOC103719713, LOC103719865, LOC103721846, LOC103722830, LOC103723211, LOC103724081, LOC108510980, LOC103707870, LOC103709332, LOC103714281, LOC103721174, LOC103722084, LOC103696060, LOC103698415, LOC103701207, LOC103707226
Exocyst: LOC103695852, LOC103696024, LOC103696375, LOC103698803, LOC103702815, LOC103703170, LOC103703532, LOC103703624, LOC103706626, LOC103706945, LOC103707544, LOC103708862, LOC103711080, LOC103712066, LOC103712323, LOC103713638, LOC103714092, LOC103714370, LOC103714440, LOC103716578, LOC103718207, LOC103719713, LOC103719865, LOC103721846, LOC103723211, LOC103724081, LOC108510980, LOC103714281, LOC103721174, LOC103722084, LOC103696060, LOC103701207, LOC103707226
Exocyst: LOC103695852, LOC103696024, LOC103696375, LOC103698803, LOC103703170, LOC103703532, LOC103703624, LOC103706945, LOC103707544, LOC103708862, LOC103711080, LOC103712066, LOC103712323, LOC103713638, LOC103714370, LOC103714440, LOC103716578, LOC103718207, LOC103719713, LOC103719865, LOC103721846, LOC103723211, LOC103724081, LOC108510980, LOC103721174, LOC103696060, LOC103701207, LOC103707226
Exocyst: LOC103695852, LOC103696375, LOC103698803, LOC103703170, LOC103703532, LOC103706945, LOC103707544, LOC103708862, LOC103711080, LOC103712066, LOC103712323, LOC103714370, LOC103714440, LOC103716578, LOC103718207, LOC103719713, LOC103719865, LOC103721846, LOC103723211, LOC108510980, LOC103721174, LOC103696060, LOC103701207
Golgi to plasma membrane transport: LOC103695852, LOC103696375, LOC103703170, LOC103703532, LOC103706945, LOC103707544, LOC103708862, LOC103712066, LOC103712323, LOC103714440, LOC103716578, LOC103719713, LOC103719865, LOC103723211, LOC108510980, LOC103721174, LOC103696060, LOC103701207
Golgi to plasma membrane transport: LOC103695852, LOC103696375, LOC103703170, LOC103703532, LOC103707544, LOC103712323, LOC103714440, LOC103719865, LOC103723211, LOC103721174, LOC103701207
Extracellular exosome, and Exocyst complex component Sec3: LOC103703170, LOC103703532, LOC103707544, LOC103712323, LOC103719865
Small-subunit processome, and Ribosomal RNA-processing protein 7 (RRP7) C-terminal domain: LOC103695733, LOC103695775, LOC103697128, LOC103697435, LOC103698302, LOC103698998, LOC103699184, LOC103700613, LOC103701598, LOC103701962, LOC103703294, LOC103703619, LOC103703641, LOC103704260, LOC103704925, LOC103706262, LOC103707630, LOC103707616, LOC103707756, LOC103708016, LOC103709103, LOC103710502, LOC103710815, LOC103711356, LOC103711445, LOC103711705, LOC103711731, LOC103711632, LOC103712943, LOC103713994, LOC103715066, LOC103716117, LOC103716322, LOC103716348, LOC103717859, LOC103718160, LOC103718535, LOC103721350, LOC103721552, LOC103721867, LOC103721842, LOC103722849, LOC103723235, LOC103699505, LOC103708850, LOC103711438, LOC103710359, LOC103698520, LOC103698328, LOC103724203, LOC113462109, LOC103699003, LOC113461918, LOC103704318, LOC103706723, LOC103711346, LOC103719935, LOC103719106
Small-subunit processome, and Ribosomal RNA-processing protein 7 (RRP7) C-terminal domain: LOC103695733, LOC103697128, LOC103697435, LOC103698302, LOC103698998, LOC103699184, LOC103700613, LOC103701598, LOC103701962, LOC103703294, LOC103703619, LOC103703641, LOC103704260, LOC103704925, LOC103706262, LOC103707616, LOC103707756, LOC103708016, LOC103709103, LOC103710815, LOC103711356, LOC103711445, LOC103711705, LOC103711731, LOC103711632, LOC103712943, LOC103713994, LOC103715066, LOC103716117, LOC103716322, LOC103716348, LOC103717859, LOC103718160, LOC103718535, LOC103721350, LOC103721552, LOC103721867, LOC103721842, LOC103722849, LOC103723235, LOC103699505, LOC103708850, LOC103711438, LOC103698520, LOC103698328, LOC103724203, LOC103699003, LOC113461918, LOC103704318, LOC103706723, LOC103711346, LOC103719935, LOC103719106
Small-subunit processome, and Ribosomal RNA-processing protein 7 (RRP7) C-terminal domain: LOC103695733, LOC103697128, LOC103697435, LOC103698302, LOC103699184, LOC103700613, LOC103701598, LOC103701962, LOC103703294, LOC103703619, LOC103703641, LOC103704925, LOC103706262, LOC103707616, LOC103707756, LOC103708016, LOC103709103, LOC103710815, LOC103711356, LOC103711445, LOC103711731, LOC103711632, LOC103712943, LOC103715066, LOC103716117, LOC103716322, LOC103716348, LOC103717859, LOC103718160, LOC103718535, LOC103721350, LOC103721552, LOC103721867, LOC103721842, LOC103722849, LOC103723235, LOC103699505, LOC103708850, LOC103711438, LOC103698520, LOC103698328, LOC103724203, LOC103699003, LOC103704318, LOC103706723, LOC103719106
Clathrin coat, and Clathrin coat assembly: LOC103695615, LOC103700565, LOC103701480, LOC103701558, LOC103701672, LOC103703459, LOC103703875, LOC103703921, LOC103704969, LOC103706378, LOC103708507, LOC103712183, LOC103714038, LOC103715635, LOC103717594, LOC103718217, LOC103718112, LOC103718257, LOC103718429, LOC103719261, LOC103719893, LOC103720111, LOC103720255, LOC103722615, LOC103723600, LOC103723993, LOC103724012, LOC108510731, LOC103707091, LOC103721976, LOC103723289, LOC103695943, LOC103706706, LOC103706977, LOC103707251, LOC103708455, LOC103710049, LOC103719843
Clathrin vesicle coat, and Eps15 homology domain: LOC103695615, LOC103700565, LOC103701480, LOC103701558, LOC103701672, LOC103703875, LOC103703921, LOC103704969, LOC103706378, LOC103708507, LOC103712183, LOC103714038, LOC103715635, LOC103717594, LOC103718217, LOC103718112, LOC103718257, LOC103718429, LOC103719893, LOC103720111, LOC103720255, LOC103723600, LOC103723993, LOC103724012, LOC108510731, LOC103707091, LOC103723289, LOC103695943, LOC103706706, LOC103706977, LOC103708455, LOC103710049, LOC103719843
Mixed, incl. LDL clearance, and Protein of unknown function (DUF1681): LOC103701558, LOC103701672, LOC103703875, LOC103703921, LOC103706378, LOC103708507, LOC103712183, LOC103714038, LOC103715635, LOC103717594, LOC103718217, LOC103718112, LOC103718257, LOC103718429, LOC103719893, LOC103720111, LOC103723600, LOC103723993, LOC103724012, LOC108510731, LOC103707091, LOC103723289, LOC103695943, LOC103706706, LOC103706977, LOC103710049, LOC103719843
Mixed, incl. LDL clearance, and Protein of unknown function (DUF1681): LOC103701558, LOC103701672, LOC103703875, LOC103703921, LOC103706378, LOC103708507, LOC103712183, LOC103714038, LOC103715635, LOC103717594, LOC103718429, LOC103719893, LOC103720111, LOC103723993, LOC103707091, LOC103723289, LOC103695943, LOC103706706, LOC103706977, LOC103710049, LOC103719843
LDL clearance, and Protein of unknown function (DUF1681): LOC103701558, LOC103701672, LOC103703875, LOC103703921, LOC103706378, LOC103708507, LOC103712183, LOC103714038, LOC103715635, LOC103717594, LOC103719893, LOC103720111, LOC103707091, LOC103706706, LOC103706977, LOC103710049
AP-2 adaptor complex, and Adaptor complexes medium subunit family: LOC103703875, LOC103706378, LOC103708507, LOC103712183, LOC103714038, LOC103719893
LDL clearance, and Adaptin C-terminal domain: LOC103701672, LOC103703921, LOC103715635, LOC103707091, LOC103706706, LOC103706977, LOC103710049
Small-subunit processome, and Ribosomal RNA-processing protein 7 (RRP7) C-terminal domain: LOC103695733, LOC103697128, LOC103697435, LOC103698302, LOC103699184, LOC103701598, LOC103701962, LOC103703294, LOC103703619, LOC103703641, LOC103704925, LOC103706262, LOC103707616, LOC103707756, LOC103708016, LOC103709103, LOC103710815, LOC103711445, LOC103711632, LOC103712943, LOC103715066, LOC103716117, LOC103716322, LOC103717859, LOC103718160, LOC103718535, LOC103721350, LOC103721552, LOC103721867, LOC103721842, LOC103723235, LOC103699505, LOC103708850, LOC103711438, LOC103698328, LOC103724203, LOC103699003, LOC103706723, LOC103719106
Clathrin-H-link, and ENTH domain: LOC103718217, LOC103718112, LOC103718257, LOC103723600, LOC103724012
AP-type membrane coat adaptor complex, and Glucosylceramidase activity: LOC103696031, LOC103696630, LOC103698217, LOC103699154, LOC103701023, LOC103701594, LOC103704245, LOC103704769, LOC103708160, LOC103708989, LOC103709365, LOC103710989, LOC103711207, LOC103711841, LOC103713877, LOC103719491, LOC103719714, LOC103719765, LOC103721640, LOC103721991, LOC103723567, LOC103706321, LOC103709352, LOC103701800, LOC103709353, LOC103712821, LOC103709323, LOC103709908, LOC103714332, LOC103711652, LOC103715902, LOC103721677
AP-type membrane coat adaptor complex, and Glucosylceramidase activity: LOC103696031, LOC103696630, LOC103698217, LOC103699154, LOC103701023, LOC103701594, LOC103704245, LOC103708160, LOC103708989, LOC103709365, LOC103711841, LOC103713877, LOC103719491, LOC103719714, LOC103719765, LOC103721640, LOC103721991, LOC103723567, LOC103709352, LOC103701800, LOC103712821, LOC103709323, LOC103709908, LOC103714332, LOC103711652, LOC103715902, LOC103721677
AP-type membrane coat adaptor complex, and Glucosylceramidase activity: LOC103696031, LOC103698217, LOC103699154, LOC103701023, LOC103701594, LOC103704245, LOC103708160, LOC103708989, LOC103709365, LOC103711841, LOC103713877, LOC103719714, LOC103719765, LOC103721640, LOC103721991, LOC103723567, LOC103709352, LOC103712821, LOC103709323, LOC103709908, LOC103711652, LOC103715902
Clathrin adaptor complex: LOC103698217, LOC103701594, LOC103708160, LOC103708989, LOC103719714, LOC103719765, LOC103721640, LOC103723567, LOC103709352, LOC103709323, LOC103709908
